Photosynthesis > photophosphorylation > photosystem II > PS-II complex > oxygen-evolving center (OEC) extrinsic components > component OEC16/PsbQ
Cardamine hirsuta, MapMan bin assignment (PLAZA 5.0)

Identifier: 1.1.1.2.2.3
Parent bin: Photosynthesis > photophosphorylation > photosystem II > PS-II complex > oxygen-evolving center (OEC) extrinsic components

Genes assigned to this bin (2):
- CARHR252370
- CARHR227860
